Organism: Rodentolepis nana. Proteins placed by automatic annotation (unreviewed entries).

Other members. Genes: HNAJ_LOCUS320 (A0A0R3T0H7), HNAJ_LOCUS1337 (A0A0R3T2Y9), HNAJ_LOCUS1407 (A0A0R3T347), HNAJ_LOCUS1915 (A0A0R3T4D4), HNAJ_LOCUS1973 (A0A0R3T4I7), HNAJ_LOCUS3678 (A0A0R3T9E1), HNAJ_LOCUS3946 (A0A0R3TA60), HNAJ_LOCUS3991 (A0A0R3TAA4), HNAJ_LOCUS4226 (A0A0R3TAY9), HNAJ_LOCUS4269 (A0A0R3TB32), HNAJ_LOCUS4403 (A0A0R3TBG6), HNAJ_LOCUS6032 (A0A0R3TG45), HNAJ_LOCUS7677 (A0A0R3TKI1), HNAJ_LOCUS8075 (A0A0R3TLF9), HNAJ_LOCUS8274 (A0A0R3TLX5), HNAJ_LOCUS8361 (A0A0R3TM44), HNAJ_LOCUS10089 (A0A0R3TR95), HNAJ_LOCUS10135 (A0A0R3TRD2), HNAJ_LOCUS10520 (A0A0R3TSB1), HNAJ_LOCUS10711 (A0A0R3TSS2), HNAJ_LOCUS11093 (A0A0R3TTQ0), HNAJ_LOCUS11130 (A0A0R3TTT4), HNAJ_LOCUS11133 (A0A0R3TTT7), HNAJ_LOCUS11670 (A0A0R3TV52), HNAJ_LOCUS12084 (A0A0R3TW70), HNAJ_LOCUS12089 (A0A0R3TW75), HNAJ_LOCUS12558 (A0A0R3TXI5), HNAJ_LOCUS12580 (A0A0R3TXK7), HNAJ_LOCUS12718 (A0A0R3TXZ5), HNAJ_LOCUS12893 (A0A0R3TYH0), HNAJ_LOCUS246 (A0A158QGK5), HNAJ_LOCUS7501 (A0A158QHI9), HNAJ_LOCUS7962 (A0A158QHS4), HNAJ_LOCUS8576 (A0A158QI25), HNAJ_LOCUS8937 (A0A158QI88), HNAJ_LOCUS9341 (A0A158QIH1), HNAJ_LOCUS9385 (A0A158QIH7), HNAJ_LOCUS4570 (A0A3P7RUT8)

Pathway: protein ubiquitination (protein modification) in Rodentolepis nana.
